One subsystem of MERGEMODELS (hanpo-GEM), a genome-scale metabolic model of Ogataea polymorpha: 19 reactions and 17 genes.

- 3-aminopropanal + H2O + NAD → beta-alanine + 2 H+ + NADH in the cytoplasm. aldehyde dehydrogenase (3-aminopropanal, NAD) (EC 1.2.1.3), encoded by Hanpo2_98060 or Hanpo2_16764 or Hanpo2_50694 or Hanpo2_92047 or Hanpo2_92307 or Hanpo2_94101 or Hanpo2_16764 or Hanpo2_50694 or Hanpo2_92047 or Hanpo2_92307 or Hanpo2_94101. Included by getModelFromHomology
- acetaldehyde + H2O + NAD → acetate + H+ + NADH in the cytoplasm. acetaldehyde dehydrogenase (EC 1.2.1.3), encoded by Hanpo2_98060 or Hanpo2_16764 or Hanpo2_50694 or Hanpo2_92047 or Hanpo2_92307 or Hanpo2_94101 or Hanpo2_16609 or Hanpo2_16656 or Hanpo2_16764 or Hanpo2_50694 or Hanpo2_92047 or Hanpo2_92307 or Hanpo2_94101 or Hanpo2_16764 or Hanpo2_50694 or Hanpo2_92047 or Hanpo2_92307 or Hanpo2_94101. Included by getModelFromHomology
- 2-oxoadipic acid + L-glutamate ⇌ 2-oxoglutarate + L-2-aminoadipate in the cytoplasm. 2-aminoadipate transaminase (EC 2.6.1.39, 2.6.1.57, 2.6.1.7), encoded by Hanpo2_15646 or Hanpo2_81781 or Hanpo2_17449 or Hanpo2_98096 or Hanpo2_100208. Included by getModelFromHomology
- 2-oxoglutarate + L-aspartate ⇌ L-glutamate + oxaloacetate in the cytoplasm. aspartate transaminase (EC 2.6.1.1), encoded by Hanpo2_15884 or Hanpo2_96725. Included by getModelFromHomology
- 3-(imidazol-4-yl)-2-oxopropyl dihydrogen phosphate + L-glutamate → 2-oxoglutarate + L-histidinol phosphate in the cytoplasm. histidinol-phosphate transaminase (EC 2.6.1.9), encoded by Hanpo2_102119. Included by getModelFromHomology
- 2-oxoglutarate + erythro-4-hydroxy-L-glutamic acid → 4-hydroxy-2-oxoglutarate + L-glutamate in the cytoplasm. L-erythro-4-hydroxyglutamate:2-oxoglutarate aminotransferase (EC 2.6.1.1), encoded by Hanpo2_15884 or Hanpo2_96725. Included by getModelFromHomology
- 2-oxoglutarate + L-phenylalanine ⇌ keto-phenylpyruvate + L-glutamate in the cytoplasm. phenylalanine transaminase (EC 2.6.1.39, 2.6.1.57), encoded by Hanpo2_17449 or Hanpo2_98096. Included by getModelFromHomology
- H+ + keto-phenylpyruvate → carbon dioxide + phenylacetaldehyde in the cytoplasm. phenylpyruvate decarboxylase (EC 4.1.1.43), encoded by Hanpo2_13455. Included by getModelFromHomology
- H2O + NAD + phenylacetaldehyde → 2 H+ + NADH + phenylacetic acid in the cytoplasm. aldehyde dehydrogenase (phenylacetaldehyde, NAD) (EC 1.2.1.3), encoded by Hanpo2_16764 or Hanpo2_50694 or Hanpo2_92047 or Hanpo2_92307 or Hanpo2_94101 or Hanpo2_16764 or Hanpo2_50694 or Hanpo2_92047 or Hanpo2_92307 or Hanpo2_94101. Included by getModelFromHomology
- L-phenylalanine + pyruvate ⇌ keto-phenylpyruvate + L-alanine in the cytoplasm. phenylalanine transaminase (EC 2.6.1.57, 2.6.1.7), encoded by Hanpo2_17449. Included by getModelFromHomology
- keto-phenylpyruvate + L-tryptophan → indole-3-pyruvate + L-phenylalanine in the cytoplasm. tryptophan transaminase (EC 2.6.1.57, 2.6.1.7), encoded by Hanpo2_17449. Included by getModelFromHomology
- 3-(4-hydroxyphenyl)pyruvate + L-alanine ⇌ L-tyrosine + pyruvate in the cytoplasm. tyrosine transaminase (EC 2.6.1.57, 2.6.1.7), encoded by Hanpo2_17449. Included by getModelFromHomology
- 3-(4-hydroxyphenyl)pyruvate + L-glutamate ⇌ 2-oxoglutarate + L-tyrosine in the cytoplasm. tyrosine transaminase (EC 2.6.1.39, 2.6.1.57), encoded by Hanpo2_17449 or Hanpo2_98096. Included by getModelFromHomology
- 2-oxoglutarate + L-tryptophan → indole-3-pyruvate + L-glutamate in the cytoplasm. tryptophan transaminase (EC 2.6.1.39, 2.6.1.57), encoded by Hanpo2_17449 or Hanpo2_98096. Included by getModelFromHomology
- L-glutamate + oxaloacetate → 2-oxoglutarate + L-aspartate in the mitochondrion. aspartate transaminase (EC 2.6.1.1), encoded by Hanpo2_15884 or Hanpo2_96725. Included by getModelFromHomology
- 2-oxoglutarate + erythro-4-hydroxy-L-glutamic acid → 4-hydroxy-2-oxoglutarate + L-glutamate in the mitochondrion. L-erythro-4-hydroxyglutamate:2-oxoglutarate aminotransferase (EC 2.6.1.1), encoded by Hanpo2_15884 or Hanpo2_96725. Included by getModelFromHomology
- 2-oxoglutarate + L-aspartate ⇌ L-glutamate + oxaloacetate in the peroxisome. aspartate transaminase (EC 2.6.1.1), encoded by Hanpo2_15884 or Hanpo2_96725. Included by getModelFromHomology
- 3-(4-hydroxyphenyl)pyruvate + L-glutamate → 2-oxoglutarate + L-tyrosine in the peroxisome. tyrosine transaminase (EC 2.6.1.1), encoded by Hanpo2_15884 or Hanpo2_96725. Included by getModelFromHomology
- 2-oxoglutarate + erythro-4-hydroxy-L-glutamic acid → 4-hydroxy-2-oxoglutarate + L-glutamate in the peroxisome. L-erythro-4-hydroxyglutamate:2-oxoglutarate aminotransferase (EC 2.6.1.1), encoded by Hanpo2_15884 or Hanpo2_96725. Included by getModelFromHomology

Subsystem: Phenylalanine metabolism